Organism: Secale cereale
Source: MapMan bin assignment (PLAZA 5.0)

Genes assigned to this bin (3):
- GWHGASIY017848
- GWHGASIY010464
- GWHGASIY010350

MapMan bin: Protein biosynthesis > ribosome biogenesis > small ribosomal subunit (SSU) > SSU proteome > component RPS25
Identifier: 17.1.3.1.26
Parent bin: Protein biosynthesis > ribosome biogenesis > small ribosomal subunit (SSU) > SSU proteome
